Ascorbate and aldarate metabolism - Actinoplanes sichuanensis
KEGG pathway asic00053
Organism: Actinoplanes sichuanensis (Prokaryotes > Bacteria > Actinomycetota > Actinoplanes)
The steps and any description are KEGG's general ones. This genome's genes are matched to them by orthology.
Class: Metabolism > Carbohydrate metabolism

[Reactions]
* UDP-glucose => UDP-glucuronate. UDP-glucose + H2O + 2 NAD+ <=> UDP-glucuronate + 2 NADH + 2 H+ (R00286, EC 1.1.1.22). Catalysed by UDPglucose 6-dehydrogenase: Q0Z83_057380.
* L-Ribulose 5-phosphate <=> D-Xylulose 5-phosphate (R05850, EC 5.1.3.4). Catalysed by L-ribulose-5-phosphate 4-epimerase: Q0Z83_003270.
* L-Galactose => L-Galactono-1,4-lactone. L-Galactose + NAD+ <=> L-Galactono-1,4-lactone + NADH + H+ (R07675, EC 1.1.1.122). Catalysed by D-threo-aldose 1-dehydrogenase: Q0Z83_028430.
* D-Glucuronolactone <=> D-Glucarate. D-Glucuronolactone + NAD+ + 2 H2O <=> D-Glucarate + NADH + H+ (R02957, EC 1.2.1.3). Catalysed by aldehyde dehydrogenase (NAD+): Q0Z83_095180, Q0Z83_095930, Q0Z83_019450, Q0Z83_065000.
* D-Glucarate <=> 5-Dehydro-4-deoxy-D-glucarate. D-Glucarate <=> 5-Dehydro-4-deoxy-D-glucarate + H2O (R02752, EC 4.2.1.40). Catalysed by glucarate dehydratase: Q0Z83_067060.
* 5-Dehydro-4-deoxy-D-glucarate <=> 2,5-Dioxopentanoate. 5-Dehydro-4-deoxy-D-glucarate <=> 2,5-Dioxopentanoate + H2O + CO2 (R02279, EC 4.2.1.41). Catalysed by 5-dehydro-4-deoxyglucarate dehydratase: kdgD (Q0Z83_067050).
* 2,5-Dioxopentanoate <=> 2-Oxoglutarate. 2,5-Dioxopentanoate + NADP+ + H2O <=> 2-Oxoglutarate + NADPH + H+ (R00264, EC 1.2.1.26, 1.2.1.3). Catalysed by aldehyde dehydrogenase (NAD+): Q0Z83_095180, Q0Z83_095930, Q0Z83_019450, Q0Z83_065000; 2,5-dioxopentanoate dehydrogenase: Q0Z83_006350.
* D-Glucarate <=> 2-Dehydro-3-deoxy-D-glucarate. D-Glucarate <=> 2-Dehydro-3-deoxy-D-glucarate + H2O (R08056, EC 4.2.1.40). Catalysed by glucarate dehydratase: Q0Z83_067060.
* D-Galacturonate => D-Galactaro-1,5-lactone. D-Galacturonate + NAD+ <=> D-Galactaro-1,5-lactone + NADH + H+ (R10841, EC 1.1.1.203). Catalysed by uronate dehydrogenase: Q0Z83_032840.
* 2-Dehydro-3-deoxy-D-xylonate <=> 2,5-Dioxopentanoate. 2-Dehydro-3-deoxy-D-xylonate <=> 2,5-Dioxopentanoate + H2O (R09186, EC 4.2.1.141). Catalysed by 2-dehydro-3-deoxy-D-arabinonate dehydratase: Q0Z83_000800.
* D-Galactarate <=> 5-Dehydro-4-deoxy-D-glucarate. D-Galactarate <=> 5-Dehydro-4-deoxy-D-glucarate + H2O (R05608, EC 4.2.1.42). Catalysed by L-talarate/galactarate dehydratase: Q0Z83_067070.
